Protoheme biosynthesis in Salipiger thiooxidans

Class: Porphyrin-containing compound metabolism. Proteins placed by automatic annotation (unreviewed entries).

Sub-pathway: protoheme from protoporphyrin-IX
Step 1 of 1: protoporphyrin ferrochelatase (EC 4.98.1.1); coproporphyrin ferrochelatase (EC 4.99.1.9). Genes: hemH (SAMN04488105_103161, A0A1G7CJZ1)
  heme b + 2 H(+) = protoporphyrin IX + Fe(2+) [RHEA:22584]
  Fe-coproporphyrin III + 2 H(+) = coproporphyrin III + Fe(2+) [RHEA:49572]
